Organism: Avicennia marina
Source: MapMan bin assignment (PLAZA 5.0)

Genes assigned to this bin (1):
- MSTRG.9816

MapMan bin: RNA processing > organelle machinery > RNA modification > C-to-U RNA editing > PPR-type RNA editing factor activities > RNA editing factor (GRS1/EMP9)
Identifier: 16.11.3.3.4.37
Parent bin: RNA processing > organelle machinery > RNA modification > C-to-U RNA editing > PPR-type RNA editing factor activities
